RNA processing > RNA modification > tRNA maturation > KEOPS/EKC threonylcarbamoyl-AMP synthase complex > component BUD32
Arabidopsis thaliana, MapMan bin assignment (MapMan store resource 532)

Identifier: 16.2.4.2.2
Parent bin: RNA processing > RNA modification > tRNA maturation > KEOPS/EKC threonylcarbamoyl-AMP synthase complex

Genes assigned to this bin (2):
- AT1G08120 (TP53-regulating kinase-like protein)
- AT5G26110 (Protein kinase superfamily protein)
